Pathway: Arginine and proline metabolism - Cyanobacterium endosymbiont of Rhopalodia gibberula
KEGG pathway cer00330
Organism: Cyanobacterium endosymbiont of Rhopalodia gibberula (Prokaryotes > Bacteria > Cyanobacteriota > unclassified Cyanobacteria)
Projected from a reference pathway through KEGG orthologs, so not all of it need apply to this organism.
Class: Metabolism > Amino acid metabolism

Proline biosynthesis, glutamate => proline (module M00015, complete in this genome)
(1) L-Glutamate => L-Glutamyl 5-phosphate. ATP + L-Glutamate <=> ADP + L-Glutamyl 5-phosphate (R00239, EC 2.7.2.11). Catalysed by glutamate 5-kinase: proB (RGRSB_1931).
(2) L-Glutamyl 5-phosphate => L-Glutamate 5-semialdehyde. L-Glutamate 5-semialdehyde + Orthophosphate + NADP+ <=> L-Glutamyl 5-phosphate + NADPH + H+ (R03313, EC 1.2.1.41). Catalysed by glutamate-5-semialdehyde dehydrogenase: proA2 (RGRSB_1463), proA1 (RGRSB_0237).
(3) L-Glutamate 5-semialdehyde <=> (S)-1-Pyrroline-5-carboxylate. L-Glutamate 5-semialdehyde <=> (S)-1-Pyrroline-5-carboxylate + H2O (R03314). Non-enzymatic.
(4) (S)-1-Pyrroline-5-carboxylate <=> L-Proline. L-Proline + NADP+ <=> (S)-1-Pyrroline-5-carboxylate + NADPH + H+ (R01251, EC 1.5.1.2). Catalysed by pyrroline-5-carboxylate reductase: proC (RGRSB_1002).

Polyamine biosynthesis, arginine => agmatine => putrescine => spermidine (module M00133, partly present)
(1) L-Arginine => Agmatine. L-Arginine <=> Agmatine + CO2 (R00566, EC 4.1.1.19). Catalysed by arginine decarboxylase: RGRSB_1488.
(2) Agmatine => Putrescine. Reaction R01157. No gene is listed for this step.
(3) New starting compound: S-Adenosyl-L-methionine => S-Adenosylmethioninamine. S-Adenosyl-L-methionine + H+ <=> S-Adenosylmethioninamine + CO2 (R00178, EC 4.1.1.50). Catalysed by S-adenosylmethionine decarboxylase: RGRSB_0252.
(4) S-Adenosylmethioninamine + Putrescine => Spermidine. S-Adenosylmethioninamine + Putrescine <=> 5'-Methylthioadenosine + Spermidine (R01920, EC 2.5.1.16). Catalysed by spermidine synthase: RGRSB_0238, RGRSB_1131.

Further reactions
* (S)-1-Pyrroline-5-carboxylate <=> L-Proline. L-Proline + NAD+ <=> (S)-1-Pyrroline-5-carboxylate + NADH + H+ (R01248, EC 1.5.1.2). Catalysed by pyrroline-5-carboxylate reductase: proC.
* 4-Guanidinobutanamide => 4-Guanidinobutanoate. 4-Guanidinobutanamide + H2O <=> 4-Guanidinobutanoate + Ammonia (R03180, EC 3.5.1.4). Catalysed by amidase: RGRSB_0151.
* N-Carbamoylputrescine => Putrescine. N-Carbamoylputrescine + H2O <=> Putrescine + CO2 + Ammonia (R01152, EC 3.5.1.53). Catalysed by N-carbamoylputrescine amidase: RGRSB_0781.
* Creatinine <=> Creatine. Creatinine + H2O <=> Creatine (R01884, EC 3.5.2.10). Catalysed by creatinine amidohydrolase: RGRSB_1168.
* Creatinine => N-Methylhydantoin. Creatinine + H2O <=> N-Methylhydantoin + Ammonia (R02922, EC 3.5.4.21). Catalysed by cytosine/creatinine deaminase: RGRSB_0453.
* N-Methylhydantoin <=> N-Carbamoylsarcosine. ATP + N-Methylhydantoin + 2 H2O <=> ADP + Orthophosphate + N-Carbamoylsarcosine (R03187, EC 3.5.2.14). Catalysed by N-methylhydantoinase B: RGRSB_0856.
* L-1-Pyrroline-3-hydroxy-5-carboxylate => Hydroxyproline. Hydroxyproline + NAD+ <=> L-1-Pyrroline-3-hydroxy-5-carboxylate + NADH + H+ (R03291, EC 1.5.1.2). Catalysed by pyrroline-5-carboxylate reductase: proC.
* L-1-Pyrroline-3-hydroxy-5-carboxylate => Hydroxyproline. Hydroxyproline + NADP+ <=> L-1-Pyrroline-3-hydroxy-5-carboxylate + NADPH + H+ (R03293, EC 1.5.1.2). Catalysed by pyrroline-5-carboxylate reductase: proC.
* L-erythro-4-Hydroxyglutamate => (4R)-4-Hydroxy-2-oxoglutarate. L-erythro-4-Hydroxyglutamate + 2-Oxoglutarate <=> (4R)-4-Hydroxy-2-oxoglutarate + L-Glutamate (R05052, EC 2.6.1.1). Catalysed by aspartate aminotransferase: aspC (RGRSB_0727).

Modules complete in this genome
* Proline biosynthesis, glutamate => proline (M00015)
